A KEGG organism pathway
Organism: Paramacrobiotus metropolitanus (Eukaryotes > Animals > other Ecdysozoa > Tardigrades)
Derived from the reference map by orthology, which does not show that the pathway is active here.
Only part of this genome's gene assignments is listed here.

Reactions
- Thiamin monophosphate => Thiamine. Thiamin monophosphate + H2O <=> Thiamine + Orthophosphate (R02135, EC 3.1.3.1, 3.1.3.2). Catalysed by alkaline phosphatase: 129584319, 129586410, 129587644, 129587740, 129594379; low molecular weight phosphotyrosine protein phosphatase: 129591616.
- Thiamine => Thiamin diphosphate. ATP + Thiamine <=> AMP + Thiamin diphosphate (R00619, EC 2.7.6.2). Catalysed by thiamine pyrophosphokinase: 129594303.
- Thiamin diphosphate => Thiamin monophosphate. Thiamin diphosphate + H2O <=> Thiamin monophosphate + Orthophosphate (R00615, EC 3.6.1.15). Catalysed by nucleoside-triphosphatase: 129581204.
- Thiamin triphosphate => Thiamin diphosphate. Thiamin triphosphate + H2O <=> Thiamin diphosphate + Orthophosphate (R00618, EC 3.6.1.28). Catalysed by thiamine-triphosphatase: 129596006.
- Thiamin diphosphate => Thiamin triphosphate. Thiamin diphosphate + ADP <=> Thiamin triphosphate + AMP (R11319, EC 2.7.4.3). Catalysed by adenylate kinase: 129590288.
- [Enzyme]-cysteine + L-Cysteine => [Enzyme]-S-sulfanylcysteine. [Enzyme]-cysteine + L-Cysteine <=> [Enzyme]-S-sulfanylcysteine + L-Alanine (R07460, EC 2.8.1.7). Catalysed by cysteine desulfurase: 129599496.

Name of this pathway: Thiamine metabolism - Paramacrobiotus metropolitanus
KEGG pathway pmeo00730
Class: Metabolism > Metabolism of cofactors and vitamins
